Organism: Eubacterium callanderi. Proteins placed by automatic annotation (unreviewed entries).

Sub-pathway: D-ribose 5-phosphate from beta-D-ribopyranose
Step 2 of 2: ribokinase (EC 2.7.1.15). Genes: rbsK (ELI_1016, E3GKJ8)
  D-ribose + ATP = D-ribose 5-phosphate + ADP + H(+) [RHEA:13697]

Pathway: D-ribose degradation (carbohydrate metabolism) in Eubacterium callanderi.
